One subsystem of EMBL GEMs Rhizobium oryzae B4P, a genome-scale metabolic model of Rhizobium oryzae B4P: 3 reactions and 5 genes.
The model file names no subsystems; reactions are grouped by the subsystem or pathway that their identifiers have in BiGG, VMH, KEGG or MetaCyc, so a group may be only a fragment of its pathway.

reaction | equation | compartment | EC | gene rule | PMID
Alcohol dehydrogenase  glycerol  NADP | D-Glyceraldehyde + H+ + NADPH => Glycerol + NADP+ | cytosol | 1.1.1.72 | WP_085421745.1 | -
Dihydroxyacetone kinase | ATP + Dihydroxyacetone => ADP + Dihydroxyacetone phosphate + H+ | cytosol | 2.7.1.29 | WP_085419907.1 or WP_085420303.1 or WP_085423867.1 | -
D-Glyceraldehyde dehydrogenase | D-Glyceraldehyde + H2O + NAD+ => (R)-Glycerate + 2 H+ + NADH | cytosol | 1.2.1.3 | WP_085425129.1 | -

Genes: WP_085421745.1, WP_085419907.1, WP_085420303.1, WP_085423867.1, WP_085425129.1

Subsystem: Glycerolipid metabolism